Protein lipoylation via exogenous pathway in Acetoanaerobium sticklandii DSM 519

Class: Protein modification. Proteins placed by automatic annotation (unreviewed entries).

Sub-pathway: protein N(6)-(lipoyl)lysine from lipoate
Step 1 of 2: lipoate--protein ligase (EC 6.3.1.20). Genes: yhfJ (CLOST_2072, E3PTI8), yhfJ (CLOST_2087, E3PTK3)
  L-lysyl-[lipoyl-carrier protein] + (R)-lipoate + ATP = N(6)-[(R)-lipoyl]-L-lysyl-[lipoyl-carrier protein] + AMP + diphosphate + H(+) [RHEA:49288]
